Protein lipoylation via endogenous pathway in Shimwellia blattae DSM 4481 = NBRC 105725

Class: Protein modification. Proteins placed by automatic annotation (unreviewed entries).

Sub-pathway: protein N(6)-(lipoyl)lysine from octanoyl-[acyl-carrier-protein]
Step 1 of 2: lipoyl(octanoyl) transferase (EC 2.3.1.181). Genes: lipB (EBL_c27350, I2BBA2)
  octanoyl-[ACP] + L-lysyl-[protein] = N(6)-octanoyl-L-lysyl-[protein] + holo-[ACP] + H(+) [RHEA:17665]
Step 2 of 2: lipoyl synthase (EC 2.8.1.8). Genes: lipA (EBL_c27360, I2BBA3)
  [[Fe-S] cluster scaffold protein carrying a second [4Fe-4S](2+) cluster] + N(6)-octanoyl-L-lysyl-[protein] + 2 oxidized [2Fe-2S]-[ferredoxin] + 2 S-adenosyl-L-methionine + 4 H(+) = [[Fe-S] cluster scaffold protein] + N(6)-[(R)-dihydrolipoyl]-L-lysyl-[protein] + 4 Fe(3+) + 2 hydrogen sulfide + 2 5'-deoxyadenosine + 2 L-methionine + 2 reduced [2Fe-2S]-[ferredoxin] [RHEA:16585]
